Pentose phosphate pathway in Streptomonospora nanhaiensis

Class: Carbohydrate degradation. Proteins placed by automatic annotation (unreviewed entries).

Sub-pathway: D-glyceraldehyde 3-phosphate and beta-D-fructose 6-phosphate from D-ribose 5-phosphate and D-xylulose 5-phosphate (non-oxidative stage)
Step 2 of 3: transaldolase (EC 2.2.1.2). Genes: tal (HNR12_005207, A0A853BVD4)
  D-sedoheptulose 7-phosphate + D-glyceraldehyde 3-phosphate = D-erythrose 4-phosphate + beta-D-fructose 6-phosphate [RHEA:17053]

Sub-pathway: D-ribulose 5-phosphate from D-glucose 6-phosphate (oxidative stage)
Step 1 of 3: glucose-6-phosphate dehydrogenase (NADP(+)) (EC 1.1.1.49); glucose-6-phosphate dehydrogenase [NAD(P)(+)] (EC 1.1.1.363). Genes: zwf (HNR12_005206, A0A853BT24)
  D-glucose 6-phosphate + NADP(+) = 6-phospho-D-glucono-1,5-lactone + NADPH + H(+) [RHEA:15841]
Step 2 of 3: 6-phosphogluconolactonase (EC 3.1.1.31). Genes: pgl (HNR12_005204, A0A853BWU0)
  6-phospho-D-glucono-1,5-lactone + H2O = 6-phospho-D-gluconate + H(+) [RHEA:12556]
